MapMan bin: Cellular respiration > oxidative phosphorylation > cytochrome c > CCM cytochrome c maturation system (system I) > apocytochrome-heme assembly complex > component CcmH
Species: Tarenaya hassleriana
Database: MapMan bin assignment (PLAZA 5.0)
Identifier: 2.4.4.2.3.3
Parent bin: Cellular respiration > oxidative phosphorylation > cytochrome c > CCM cytochrome c maturation system (system I) > apocytochrome-heme assembly complex

Genes assigned to this bin (1):
- THA.LOC104813554
